Organism: Hymenobacter jeollabukensis. Proteins placed by automatic annotation (unreviewed entries).

Sub-pathway: CoA from (R)-pantothenate
Step 1 of 5: pantothenate kinase (EC 2.7.1.33). Genes: coaX (FDY95_04775, A0A5R8WUF2)
  (R)-pantothenate + ATP = (R)-4'-phosphopantothenate + ADP + H(+) [RHEA:16373]
Step 4 of 5: pantetheine-phosphate adenylyltransferase (EC 2.7.7.3). Genes: coaD (FDY95_21165, A0A5R8WK23)
  (R)-4'-phosphopantetheine + ATP + H(+) = 3'-dephospho-CoA + diphosphate [RHEA:19801]
Step 5 of 5: dephospho-CoA kinase (EC 2.7.1.24). Genes: coaE (FDY95_05255, A0A5R8WTU0)
  3'-dephospho-CoA + ATP = ADP + CoA + H(+) [RHEA:18245]

Pathway: coenzyme A biosynthesis (cofactor biosynthesis) in Hymenobacter jeollabukensis.
